Organism: Digitaria exilis
Source: MapMan bin assignment (PLAZA 5.0)

Biogenesis factor (4):
Dexi2B01G0022950, Dexi3A01G0002930, Dexi3B01G0002990, Dexi2A01G0024260

Structural protein (6):
Dexi3B01G0016040 Dexi7A01G0014440 Dexi7B01G0015320 Dexi9A01G0012320 Dexi9A01G0049780 Dexi9B01G0049380

Peroxygenase (22):
Dexi1B01G0025440, Dexi1B01G0025450, Dexi4A01G0010310, Dexi4A01G0010330, Dexi4A01G0010360, Dexi4A01G0010370, Dexi4A01G0010390, Dexi4A01G0010420, Dexi4B01G0010640, Dexi4B01G0010650, Dexi4B01G0010660, Dexi4B01G0010680, Dexi4B01G0010690, Dexi4B01G0010700, Dexi4B01G0010730, Dexi7A01G0012270, Dexi7B01G0012970, Dexi9A01G0042660, Dexi9A01G0042670, Dexi9B01G0041740, Dexi9B01G0041760, Dexi9B01G0041770

Dehydrogenase (12):
Dexi9A01G0017280, Dexi3B01G0030660, Dexi9B01G0016960, Dexi9B01G0001440, Dexi7A01G0004710, Dexi8A01G0010390, Dexi3A01G0029520, Dexi7B01G0005580, Dexi7B01G0005600, Dexi7A01G0004750, Dexi9A01G0001530, Dexi8B01G0009300

Factor (2):
Dexi2A01G0036530, Dexi3B01G0011730

Factor (3):
Dexi2A01G0016870 DexiUA01G0023530 Dexi2B01G0015840

Factor (5):
Dexi5A01G0025790 Dexi5A01G0026950 Dexi5B01G0026080 Dexi5B01G0027170 Dexi5B01G0030570

MapMan bin: Lipid metabolism > lipid droplet-associated activities
Identifier: 5.9
Parent bin: Lipid metabolism
Child terms with annotated genes: Lipid metabolism > lipid droplet-associated activities > lipid droplet biogenesis factor (SEIPIN) (4); Lipid metabolism > lipid droplet-associated activities > lipid droplet structural protein (OLEOSIN/OLO) (6); Lipid metabolism > lipid droplet-associated activities > peroxygenase (CALEOSIN/CLO/PXG) (22); Lipid metabolism > lipid droplet-associated activities > dehydrogenase (STEROLEOSIN/SLO/HSD) (12); Lipid metabolism > lipid droplet-associated activities > associated factor (LDAP) (2); Lipid metabolism > lipid droplet-associated activities > associated factor (LDIP) (3); Lipid metabolism > lipid droplet-associated activities > associated factor (OBAP) (5)
